# Protein biosynthesis > translation initiation > mRNA loading > eIF-iso4F unwinding complex

Organism: Manihot esculenta
Source: MapMan bin assignment (MapMan store resource 540)

Protein biosynthesis > translation initiation > mRNA loading > eIF-iso4F unwinding complex > component eIF-iso4E (2):
LOC110602186 LOC110610766

Protein biosynthesis > translation initiation > mRNA loading > eIF-iso4F unwinding complex > component eIF-iso4G (2):
- LOC110616980 (eukaryotic translation initiation factor)
- LOC110631150 (eukaryotic translation initiation factor)

Identifier: 17.3.2.4
Parent bin: Protein biosynthesis > translation initiation > mRNA loading
Child terms with annotated genes: Protein biosynthesis > translation initiation > mRNA loading > eIF-iso4F unwinding complex > component eIF-iso4E (2); Protein biosynthesis > translation initiation > mRNA loading > eIF-iso4F unwinding complex > component eIF-iso4G (2)
